Phytohormone action > cytokinin > biosynthesis
Triticum aestivum, MapMan bin assignment (PLAZA 5.0)

Identifier: 11.4.1
Parent bin: Phytohormone action > cytokinin
Child terms with annotated genes: Phytohormone action > cytokinin > biosynthesis > adenylate isopentenyltransferase (16); Phytohormone action > cytokinin > biosynthesis > cytokinin phosphoribohydrolase (38)

Phytohormone action > cytokinin > biosynthesis > adenylate isopentenyltransferase (16):
- LOC123120515 (adenylate isopentenyltransferase 3, chloroplastic-like)
- LOC123065576 (adenylate isopentenyltransferase)
- LOC123117349 (adenylate isopentenyltransferase 5, chloroplastic)
- LOC123067418 (adenylate isopentenyltransferase 5, chloroplastic-like)
- LOC123058494 (adenylate isopentenyltransferase-like)
- LOC101290678 (adenylate isopentenyltransferase)
- LOC123086777 (adenylate isopentenyltransferase 5, chloroplastic-like)
- LOC123144059 (adenylate isopentenyltransferase-like)
- LOC123175463 (adenylate isopentenyltransferase)
- LOC101290602 (adenylate isopentenyltransferase 5, chloroplastic)
- LOC123108136 (adenylate isopentenyltransferase 5, chloroplastic)
- LOC123101319 (adenylate isopentenyltransferase 3, chloroplastic-like)
- LOC123114770 (adenylate isopentenyltransferase 3, chloroplastic-like)
- TraesCS3A03G0313600
- LOC123180738 (adenylate isopentenyltransferase-like)
- LOC101290601 (adenylate isopentenyltransferase 5, chloroplastic)

Phytohormone action > cytokinin > biosynthesis > cytokinin phosphoribohydrolase (38):
- LOC123123922 (probable cytokinin riboside 5'-monophosphate phosphoribohydrolase LOGL5)
- LOC123098787 (probable cytokinin riboside 5'-monophosphate phosphoribohydrolase LOGL3)
- LOC123078479 (cytokinin riboside 5'-monophosphate phosphoribohydrolase LOG)
- LOC123045860 (probable cytokinin riboside 5'-monophosphate phosphoribohydrolase LOGL10)
- LOC123093512 (probable cytokinin riboside 5'-monophosphate phosphoribohydrolase LOGL3)
- TraesCS1D03G0858900
- LOC123181086 (probable cytokinin riboside 5'-monophosphate phosphoribohydrolase LOGL10)
- LOC123070021 (cytokinin riboside 5'-monophosphate phosphoribohydrolase LOG)
- LOC123099424 (probable cytokinin riboside 5'-monophosphate phosphoribohydrolase LOG4)
- LOC123114455 (probable cytokinin riboside 5'-monophosphate phosphoribohydrolase LOGL5)
- LOC123107637 (probable cytokinin riboside 5'-monophosphate phosphoribohydrolase LOGL9)
- LOC123095076 (probable cytokinin riboside 5'-monophosphate phosphoribohydrolase LOGL3)
- LOC123183363 (cytokinin riboside 5'-monophosphate phosphoribohydrolase LOG)
- LOC123161849 (probable cytokinin riboside 5'-monophosphate phosphoribohydrolase LOG6)
- TraesCS5B03G0873000
- LOC123126254 (probable cytokinin riboside 5'-monophosphate phosphoribohydrolase LOGL5)
- LOC123121452 (probable cytokinin riboside 5'-monophosphate phosphoribohydrolase LOGL10)
- LOC123087480 (probable cytokinin riboside 5'-monophosphate phosphoribohydrolase LOGL5)
- LOC123125354 (probable cytokinin riboside 5'-monophosphate phosphoribohydrolase LOGL9)
- LOC123082392 (probable cytokinin riboside 5'-monophosphate phosphoribohydrolase LOG4)
- LOC123078846 (probable cytokinin riboside 5'-monophosphate phosphoribohydrolase LOGL1)
- LOC123088143 (probable cytokinin riboside 5'-monophosphate phosphoribohydrolase LOGL3)
- LOC123065219 (probable cytokinin riboside 5'-monophosphate phosphoribohydrolase LOGL7)
- LOC123049655 (cytokinin riboside 5'-monophosphate phosphoribohydrolase LOG1-like)
- LOC123070388 (probable cytokinin riboside 5'-monophosphate phosphoribohydrolase LOGL1)
- LOC123041684 (cytokinin riboside 5'-monophosphate phosphoribohydrolase LOG1)
- LOC123061373 (cytokinin riboside 5'-monophosphate phosphoribohydrolase LOG)
- LOC123185751 (cytokinin riboside 5'-monophosphate phosphoribohydrolase LOG1)
- LOC123094293 (probable cytokinin riboside 5'-monophosphate phosphoribohydrolase LOG4)
- LOC123149494 (cytokinin riboside 5'-monophosphate phosphoribohydrolase LOG)
- LOC123112988 (probable cytokinin riboside 5'-monophosphate phosphoribohydrolase LOGL9)
- LOC123112989 (probable cytokinin riboside 5'-monophosphate phosphoribohydrolase LOGL9)
- LOC123117873 (probable cytokinin riboside 5'-monophosphate phosphoribohydrolase LOGL5)
- LOC123087481 (probable cytokinin riboside 5'-monophosphate phosphoribohydrolase LOGL5)
- LOC123061754 (probable cytokinin riboside 5'-monophosphate phosphoribohydrolase LOGL1)
- TraesCS4D03G0601200
- LOC123107636 (probable cytokinin riboside 5'-monophosphate phosphoribohydrolase LOGL9)
- LOC123080662 (probable cytokinin riboside 5'-monophosphate phosphoribohydrolase LOGL7)
